Carbon fixation in photosynthetic organisms - Actinoplanes sichuanensis
KEGG pathway asic00710
Organism: Actinoplanes sichuanensis (Prokaryotes > Bacteria > Actinomycetota > Actinoplanes)
Projected from a reference pathway through KEGG orthologs, so not all of it need apply to this organism.
Class: Metabolism > Energy metabolism

## CAM (Crassulacean acid metabolism), dark (module M00168, complete in this genome)
1. Phosphoenolpyruvate + CO2 => Oxaloacetate. Orthophosphate + Oxaloacetate <=> H2O + Phosphoenolpyruvate + CO2 (R00345, EC 4.1.1.31). Catalysed by phosphoenolpyruvate carboxylase: ppc (Q0Z83_080460).
2. Oxaloacetate => (S)-Malate. (S)-Malate + NAD+ <=> Oxaloacetate + NADH + H+ (R00342, EC 1.1.1.37). Catalysed by malate dehydrogenase: mdh (Q0Z83_080770).

## Reductive pentose phosphate cycle (Calvin cycle) (module M00165, partly present)
1. CO2 + D-Ribulose 1,5-bisphosphate => 3-Phospho-D-glycerate. Reaction R00024. No gene is listed for this step.
2. 3-Phospho-D-glycerate => 3-Phospho-D-glyceroyl phosphate. ATP + 3-Phospho-D-glycerate <=> ADP + 3-Phospho-D-glyceroyl phosphate (R01512, EC 2.7.2.3). Catalysed by phosphoglycerate kinase: Q0Z83_070950.
3. 3-Phospho-D-glyceroyl phosphate => D-Glyceraldehyde 3-phosphate. D-Glyceraldehyde 3-phosphate + Orthophosphate + NAD+ <=> 3-Phospho-D-glyceroyl phosphate + NADH + H+ (R01061, EC 1.2.1.12). Catalysed by glyceraldehyde 3-phosphate dehydrogenase (phosphorylating): gap_1 (Q0Z83_004230), gap_2 (Q0Z83_041940), gap_3 (Q0Z83_042090), gap_4 (Q0Z83_070960), gap_5 (Q0Z83_074300).
4. D-Glyceraldehyde 3-phosphate <=> Glycerone phosphate (R01015, EC 5.3.1.1). Catalysed by triosephosphate isomerase (TIM): tpiA (Q0Z83_070940).
5. D-Glyceraldehyde 3-phosphate + Glycerone phosphate => D-Fructose 1,6-bisphosphate. D-Fructose 1,6-bisphosphate <=> Glycerone phosphate + D-Glyceraldehyde 3-phosphate (R01068, EC 4.1.2.13). Catalysed by fructose-bisphosphate aldolase, class II: fbaA (Q0Z83_087040).
6. D-Fructose 1,6-bisphosphate => D-Fructose 6-phosphate. D-Fructose 1,6-bisphosphate + H2O <=> D-Fructose 6-phosphate + Orthophosphate (R00762, EC 3.1.3.11). Catalysed by fructose-1,6-bisphosphatase II: glpX (Q0Z83_095620).
7. D-Fructose 6-phosphate + D-Glyceraldehyde 3-phosphate <=> D-Erythrose 4-phosphate + D-Xylulose 5-phosphate (R01067, EC 2.2.1.1). Catalysed by transketolase: Q0Z83_089380, tkt (Q0Z83_070830), Q0Z83_089370.
8. D-Erythrose 4-phosphate + Glycerone phosphate => Sedoheptulose 1,7-bisphosphate. Sedoheptulose 1,7-bisphosphate <=> Glycerone phosphate + D-Erythrose 4-phosphate (R01829, EC 4.1.2.13). Catalysed by fructose-bisphosphate aldolase, class II: fbaA.
9. From the product of step 7: D-Erythrose 4-phosphate + D-Fructose 6-phosphate => Sedoheptulose 7-phosphate + D-Glyceraldehyde 3-phosphate. Sedoheptulose 7-phosphate + D-Glyceraldehyde 3-phosphate <=> D-Erythrose 4-phosphate + D-Fructose 6-phosphate (R08575, EC 2.2.1.2). Catalysed by transaldolase: tal (Q0Z83_070840).
10. From the product of step 8: Sedoheptulose 1,7-bisphosphate => Sedoheptulose 7-phosphate. Reaction R01845. No gene is listed for this step.
11. Sedoheptulose 7-phosphate + D-Glyceraldehyde 3-phosphate <=> D-Ribose 5-phosphate + D-Xylulose 5-phosphate (R01641, EC 2.2.1.1). Catalysed by transketolase: Q0Z83_089380, tkt, Q0Z83_089370.
12. D-Ribose 5-phosphate <=> D-Ribulose 5-phosphate (R01056, EC 5.3.1.6). Catalysed by ribose 5-phosphate isomerase B: Q0Z83_034240, Q0Z83_076810.
13. From the product of step 11: D-Xylulose 5-phosphate => D-Ribulose 5-phosphate. D-Ribulose 5-phosphate <=> D-Xylulose 5-phosphate (R01529, EC 5.1.3.1). Catalysed by ribulose-phosphate 3-epimerase: rpe (Q0Z83_107950).
14. D-Ribulose 5-phosphate => D-Ribulose 1,5-bisphosphate. Reaction R01523. No gene is listed for this step.

## Further reactions
- Pyruvate => Phosphoenolpyruvate. ATP + Pyruvate + Orthophosphate <=> AMP + Phosphoenolpyruvate + Diphosphate (R00206, EC 2.7.9.1). Catalysed by pyruvate, orthophosphate dikinase: ppdK_1 (Q0Z83_021700), ppdK_2 (Q0Z83_042060), Q0Z83_052810, ppdK_3 (Q0Z83_057090).

## Modules complete in this genome
- CAM (Crassulacean acid metabolism), dark (M00168)
